A KEGG organism pathway
Organism: Geotalea uraniireducens (Prokaryotes > Bacteria > Thermodesulfobacteriota > Geotalea)
Genes are placed on KEGG's reference pathway by orthology. The organism may not use every step.

Genes
* Gura_3454: Ku domain protein [K10979]
* Gura_3455: Ku domain protein [K10979]
* Gura_3452: ATP dependent DNA ligase [K01971; EC 6.5.1.1]
* Gura_3453: DNA primase, small subunit [K01971; EC 6.5.1.1]

This pathway is Non-homologous end-joining - Geotalea uraniireducens.
KEGG pathway gur03450
Class: Genetic Information Processing > Replication and repair
